One subsystem of EMBL GEMs Flavobacterium saccharophilum DSM 1811, a genome-scale metabolic model of Flavobacterium saccharophilum DSM 1811: 18 reactions and 15 genes.
The model file names no subsystems; reactions are grouped by the subsystem or pathway that their identifiers have in BiGG, VMH, KEGG or MetaCyc, so a group may be only a fragment of its pathway.

1. Adenosylhomocysteinase, EC 3.3.1.1
   S-Adenosyl-L-homocysteine + H2O <-> Adenosine + L-Homocysteine  (cytosol)
   Genes: WP_072970479.1

2. Cystathionine beta synthase, EC 4.2.1.22
   L-Homocysteine + L-Serine -> L-Cystathionine + H2O  (cytosol)
   Genes: WP_026982168.1 or WP_072975085.1

3. Cystathionine g lyase, EC 4.4.1.1
   L-Cystathionine + H2O -> 2-Oxobutanoate + L-Cysteine + Ammonium  (cytosol)
   Genes: WP_072969793.1

4. Metb1, EC 2.5.1.48
   L-Cysteine + O Acetyl L homoserine -> Acetate + L-Cystathionine + H+  (cytosol)
   Genes: WP_072969793.1

5. O-succinylhomoserine lyase (L-cysteine), EC 2.5.1.48
   L-Cysteine + O-Succinyl-L-homoserine -> L-Cystathionine + H+ + Succinate  (cytosol)
   Genes: WP_072969793.1 or WP_072970404.1 or (WP_026983849.1 and WP_072969793.1)

6. Methionine synthase, EC 2.1.1.13
   5-Methyltetrahydrofolate + L-Homocysteine -> H+ + L-Methionine + 5,6,7,8-Tetrahydrofolate  (cytosol)
   Genes: WP_072970421.1 or WP_072970433.1

7. Methionine adenosyltransferase, EC 2.5.1.6
   ATP + H2O + L-Methionine -> S-Adenosyl-L-methionine + Phosphate + Diphosphate  (cytosol)
   Genes: WP_072970402.1

8. Methionine g lyase, EC 4.4.1.11
   H2O + L-Methionine -> 2-Oxobutanoate + Ammonium + Methanethiol  (cytosol)
   Genes: WP_026983849.1

9. Methionine oxidation (spontaneous)
   Hydrogen peroxide + L-Methionine -> H2O + L-Methionine Sulfoxide  (cytosol)
   Genes: none (spontaneous)

10. L-methionine-S-oxide reductase, EC 1.8.4.14
   L-Methionine Sulfoxide + Reduced thioredoxin -> H2O + L-Methionine + Oxidized thioredoxin  (cytosol)
   Genes: WP_072970697.1 or (WP_012023423.1 and WP_072970697.1)

11. Methionine oxidation 2 (spontaneous)
   Hydrogen peroxide + L-Methionine -> H2O + L-methionine-R-sulfoxide  (cytosol)
   Genes: none (spontaneous)

12. L-methionine-R-sulfoxide reductase, EC 1.8.4.14
   L-methionine-R-sulfoxide + Reduced thioredoxin -> H2O + L-Methionine + Oxidized thioredoxin  (cytosol)
   Genes: WP_072974668.1 or (WP_012023423.1 and WP_072971247.1) or (WP_072971247.1 and WP_072972553.1)

13. METS, EC 2.1.1.13
   5-Methyltetrahydrofolate + L-Homocysteine -> L-Methionine + 5,6,7,8-Tetrahydrofolate  (cytosol)
   Genes: WP_072970421.1 or WP_072970433.1

14. Homoserine O trans acetylase, EC 2.3.1.31
   Acetyl-CoA + L-Homoserine <-> Coenzyme A + O Acetyl L homoserine  (cytosol)
   Genes: WP_072970404.1 or WP_072970407.1

15. O acetylhomoserine  thiol  lyase, EC 2.5.1.49
   Hydrogen sulfide + O Acetyl L homoserine -> Acetate + H+ + L-Homocysteine  (cytosol)
   Genes: WP_072969793.1 or WP_072970404.1

16. Homoserine O-succinyltransferase, EC 2.3.1.46
   L-Homoserine + Succinyl-CoA -> Coenzyme A + O-Succinyl-L-homoserine  (cytosol)

17. O-succinylhomoserine lyase (H2S), EC 2.5.1.48
   Hydrogen sulfide + O-Succinyl-L-homoserine -> H+ + L-Homocysteine + Succinate  (cytosol)
   Genes: WP_072969793.1 or WP_072970404.1

18. O succinylhomoserine lyase  elimination   reversible, EC 4.2.99.9
   H2O + O-Succinyl-L-homoserine -> 2-Oxobutanoate + H+ + Ammonium + Succinate  (cytosol)
   Genes: WP_072969793.1 or (WP_026983849.1 and WP_072969793.1)

Subsystem: Methionine Metabolism